A KEGG organism pathway
Organism: Dalotia coriaria (greenhouse rove beetle) (Eukaryotes > Animals > Insects > Coleoptera)
Derived from the reference map by orthology, which does not show that the pathway is active here.
Only part of this genome's gene assignments is listed here.

Interactions and regulation (reference wiring, genes placed by orthology)
  Key: -> activation, -| inhibition, => induced expression, =| repressed expression, --- binding, -+- dissociation, ..> indirect effect, -/- lost interaction, ... state change.
  ATP8A ... Phosphatidylserine
  Dsor1 phosphorylates rl
  rl => SERCA (indirect effect)
  SERCA -| CaMKII (indirect effect)
  CaMKII phosphorylates 135797661 [P38]
  Rab5 --- Vps11/Vps16A/car
  Vps11 group (Vps11, Vps16A, car, Vps39, lt) --- Rab7

Genes
  Dsor1 (135797652): (RefSeq) dual specificity mitogen-activated protein kinase kinase dSOR1 [K04368; EC 2.7.12.2]
  rl (135803800): (RefSeq) mitogen-activated protein kinase 1 [K04371; EC 2.7.11.24]
  135791000: ras-related C3 botulinum toxin substrate 1-like [K04392]
  135791405: ras-related C3 botulinum toxin substrate 1-like [K04392]
  135794336: ras-related protein Rac1 [K04392]
  135797661: p38 MAP kinase [K04441; EC 2.7.11.24]
  CaMKII (135793678): (RefSeq) calcium\/calmodulin-dependent protein kinase type II alpha chain isoform X1 [K04515; EC 2.7.11.17]
  135793249: sphingosine kinase [K04718; EC 2.7.1.91]
  SERCA (135789629): (RefSeq) calcium-transporting ATPase sarcoplasmic\/endoplasmic reticulum type isoform X1 [K05853; EC 7.2.2.10]
  CrebB (135789424): cyclic AMP-responsive element-binding protein 1 [K05870]
  135795217: lysophospholipase III [K06129; EC 3.1.1.5]
  kuz (135790191): disintegrin and metalloproteinase domain-containing protein 10 [K06704; EC 3.4.24.81]
  Glut1 (135802729): MFS transporter, SP family, solute carrier family 2 (facilitated glucose transporter), member 1 [K07299]
  Rab5 (135796290): (RefSeq) ras-related protein Rab-5B [K07888]
  Rab7 (135802256): (RefSeq) ras-related protein Rab-7a [K07897; EC 3.6.5.2]
  Calr (135803681): calreticulin [K08057]
  tgo (135796851): aryl hydrocarbon receptor nuclear translocator [K09097]
  exd (135801355): pre-B-cell leukemia transcription factor 1 [K09355]
  ATP8A (135792507): phospholipid-transporting ATPase [K14802; EC 7.6.2.1]
  iPLA2-VIA (135793410): calcium-independent phospholipase A2 [K16343; EC 3.1.1.4]
  Vps11 (135790536): vacuolar protein sorting-associated protein 11 [K20179]
  Vps16A (135800536): vacuolar protein sorting-associated protein 16 [K20180]
  car (135798832): vacuolar protein sorting-associated protein 33A [K20182]
  Vps39 (135791757): Vam6/Vps39-like protein vacuolar protein sorting-associated protein 39 [K20183]
  lt (135791501): vacuolar protein sorting-associated protein 41 [K20184]

Name of this pathway: Efferocytosis - Dalotia coriaria (greenhouse rove beetle)
KEGG pathway dcor04148
Class: Cellular Processes > Transport and catabolism
